Carbon fixation pathways in prokaryotes - Pseudonocardia sp. EC080619-01
KEGG pathway pecq00720
Organism: Pseudonocardia sp. EC080619-01 (Prokaryotes > Bacteria > Actinomycetota > Pseudonocardia)
The steps and any description are KEGG's general ones. This genome's genes are matched to them by orthology.
Class: Metabolism > Energy metabolism

[Reductive citrate cycle (Arnon-Buchanan cycle) (module M00173, partly present)]
Step 1: Acetyl-CoA => Pyruvate. 2 Reduced ferredoxin + Acetyl-CoA + CO2 + 2 H+ <=> 2 Oxidized ferredoxin + Pyruvate + CoA (R01196, EC 1.2.7.11). Catalysed by 2-oxoglutarate/2-oxoacid ferredoxin oxidoreductase subunit alpha: AD017_16820; 2-oxoglutarate/2-oxoacid ferredoxin oxidoreductase subunit beta: AD017_16815.
Step 2: Pyruvate => Phosphoenolpyruvate. Reaction R00199 or R00206. No gene is listed for this step.
Step 3: Phosphoenolpyruvate => Oxaloacetate. Orthophosphate + Oxaloacetate <=> H2O + Phosphoenolpyruvate + CO2 (R00345, EC 4.1.1.31). Catalysed by phosphoenolpyruvate carboxylase: AD017_14750.
Alternative to steps 2-3: Pyruvate => Oxaloacetate. ATP + Pyruvate + HCO3- <=> ADP + Orthophosphate + Oxaloacetate (R00344, EC 6.4.1.1). Catalysed by pyruvate carboxylase: AD017_06000, AD017_08090.
Step 4: Oxaloacetate => (S)-Malate. (S)-Malate + NAD+ <=> Oxaloacetate + NADH + H+ (R00342, EC 1.1.1.37). Catalysed by malate dehydrogenase: AD017_02390.
Step 5: (S)-Malate <=> Fumarate. (S)-Malate <=> Fumarate + H2O (R01082, EC 4.2.1.2). Catalysed by fumarate hydratase, class I: AD017_03095; fumarate hydratase, class II: aspA (AD017_09365).
Step 6: Fumarate <=> Succinate. Quinone + Succinate <=> Hydroquinone + Fumarate (R02164, EC 1.3.5.1). Catalysed by succinate dehydrogenase flavoprotein subunit: sdhA (AD017_05175), sdhA (AD017_05190); succinate dehydrogenase iron-sulfur subunit: AD017_05170, AD017_05185; succinate dehydrogenase cytochrome b subunit: AD017_05195.
Step 7: Succinate => Succinyl-CoA. ATP + Succinate + CoA <=> ADP + Orthophosphate + Succinyl-CoA (R00405, EC 6.2.1.5). Catalysed by succinyl-CoA synthetase alpha subunit: AD017_17685; succinyl-CoA synthetase beta subunit: AD017_17680.
Step 8: Succinyl-CoA => 2-Oxoglutarate. 2 Reduced ferredoxin + Succinyl-CoA + CO2 + 2 H+ <=> 2 Oxidized ferredoxin + 2-Oxoglutarate + CoA (R01197, EC 1.2.7.11, 1.2.7.3). Catalysed by 2-oxoglutarate/2-oxoacid ferredoxin oxidoreductase subunit alpha: AD017_16820; 2-oxoglutarate/2-oxoacid ferredoxin oxidoreductase subunit beta: AD017_16815.
Step 9: 2-Oxoglutarate => Isocitrate. Isocitrate + NADP+ <=> 2-Oxoglutarate + CO2 + NADPH + H+ (R00267, EC 1.1.1.42). Catalysed by isocitrate dehydrogenase: AD017_17750.
Step 10: Isocitrate => cis-Aconitate. Isocitrate <=> cis-Aconitate + H2O (R01900, EC 4.2.1.3). Catalysed by aconitate hydratase: acnA (AD017_25090).
Step 11: cis-Aconitate => Citrate. Citrate <=> cis-Aconitate + H2O (R01325, EC 4.2.1.3). Catalysed by aconitate hydratase: acnA.
Step 12: Citrate => (3S)-Citryl-CoA. Reaction R01322. No gene is listed for this step.
Step 13: (3S)-Citryl-CoA => Oxaloacetate + Acetyl-CoA. Reaction R00354. No gene is listed for this step.

[Further reactions]
Acetyl-CoA => Malonyl-CoA. ATP + Acetyl-CoA + HCO3- <=> ADP + Orthophosphate + Malonyl-CoA (R00742, EC 6.4.1.2). Catalysed by acetyl-CoA carboxylase, biotin carboxylase subunit: AD017_27645; acetyl-CoA carboxylase biotin carboxyl carrier protein: AD017_27650, AD017_31250.
3-Hydroxypropionyl-CoA => Propenoyl-CoA. 3-Hydroxypropionyl-CoA <=> Propenoyl-CoA + H2O (R03045, EC 4.2.1.116). Catalysed by 3-hydroxypropionyl-coenzyme A dehydratase: AD017_28325.
(S)-Methylmalonyl-CoA => (R)-Methylmalonyl-CoA. (R)-Methylmalonyl-CoA <=> (S)-Methylmalonyl-CoA (R02765, EC 5.1.99.1). Catalysed by methylmalonyl-CoA/ethylmalonyl-CoA epimerase: AD017_18930.
(R)-Methylmalonyl-CoA <=> Succinyl-CoA (R00833, EC 5.4.99.2). Catalysed by methylmalonyl-CoA mutase: AD017_28020, AD017_28025.
2-Methylfumaryl-CoA <=> 3-Methylfumaryl-CoA (R09283, EC 5.4.1.3). Catalysed by 2-methylfumaryl-CoA isomerase: AD017_25585, AD017_28385.
3-Methylfumaryl-CoA => (3S)-Citramalyl-CoA. 3-Methylfumaryl-CoA + H2O <=> (3S)-Citramalyl-CoA (R09282, EC 4.2.1.153). Catalysed by 3-methylfumaryl-CoA hydratase: AD017_07720.
Acetoacetyl-CoA => Acetyl-CoA. 2 Acetyl-CoA <=> CoA + Acetoacetyl-CoA (R00238, EC 2.3.1.9). Catalysed by acetyl-CoA C-acetyltransferase: AD017_09470, AD017_10385, AD017_12745, AD017_14665, AD017_14885, AD017_18935, AD017_28365, AD017_28390, AD017_28555.
10-Formyltetrahydrofolate => 5,10-Methenyltetrahydrofolate. 5,10-Methenyltetrahydrofolate + H2O <=> 10-Formyltetrahydrofolate + H+ (R01655, EC 3.5.4.9). Catalysed by methylenetetrahydrofolate dehydrogenase (NADP+) / methenyltetrahydrofolate cyclohydrolase: AD017_07290, AD017_17740, AD017_31940; methenyltetrahydrofolate cyclohydrolase: AD017_07295.
5,10-Methenyltetrahydrofolate => 5,10-Methylenetetrahydrofolate. 5,10-Methylenetetrahydrofolate + NADP+ <=> 5,10-Methenyltetrahydrofolate + NADPH (R01220, EC 1.5.1.5). Catalysed by methylenetetrahydrofolate dehydrogenase (NADP+) / methenyltetrahydrofolate cyclohydrolase: AD017_07290, AD017_17740, AD017_31940.
5,10-Methylenetetrahydrofolate => 5-Methyltetrahydrofolate. 5-Methyltetrahydrofolate + NAD+ <=> 5,10-Methylenetetrahydrofolate + NADH + H+ (R07168, EC 1.5.1.54). Catalysed by methylenetetrahydrofolate reductase (NADH): AD017_02890.
Acetate => Acetyl-CoA. ATP + Acetate + CoA <=> AMP + Diphosphate + Acetyl-CoA (R00235, EC 6.2.1.1). Catalysed by acetyl-CoA synthetase: AD017_08205, AD017_11415, AD017_22470, AD017_23295.
